Organism: Geofilum rubicundum JCM 15548. Proteins placed by automatic annotation (unreviewed entries).

Member: thymidylate synthase (EC 2.1.1.45). Genes: thyA (JCM15548_11312, A0A0E9LWA1)
  dUMP + (6R)-5,10-methylene-5,6,7,8-tetrahydrofolate = 7,8-dihydrofolate + dTMP [RHEA:12104]

Pathway: dTTP biosynthesis (pyrimidine metabolism) in Geofilum rubicundum JCM 15548.
